Organism: Daphnia pulex. Proteins placed by automatic annotation (unreviewed entries).

Sub-pathway: L-kynurenine from L-tryptophan
Step 1 of 2: tryptophan 2,3-dioxygenase (EC 1.13.11.11). Genes: DAPPUDRAFT_47624 (E9G9M1)
  L-tryptophan + O2 = N-formyl-L-kynurenine [RHEA:24536]
Step 2 of 2: arylformamidase (EC 3.5.1.9). Genes: DAPPUDRAFT_315847 (E9GB07)
  N-formyl-L-kynurenine + H2O = L-kynurenine + formate + H(+) [RHEA:13009]

Pathway: L-tryptophan degradation via kynurenine pathway (amino-acid degradation) in Daphnia pulex.
